Pathway: Valine, leucine and isoleucine biosynthesis - Pseudomonas alvandae SWRI17
KEGG pathway palv00290
Organism: Pseudomonas alvandae SWRI17 (Prokaryotes > Bacteria > other Gammaproteobacteria > Pseudomonas)
Projected from a reference pathway through KEGG orthologs, so not all of it need apply to this organism.
Class: Metabolism > Amino acid metabolism

## Valine/isoleucine biosynthesis, pyruvate => valine / 2-oxobutanoate => isoleucine (module M00019, complete in this genome)
(1) Pyruvate => (S)-2-Acetolactate. (S)-2-Acetolactate + CO2 <=> 2 Pyruvate (R00226, EC 2.2.1.6). Catalysed by acetolactate synthase I/II/III large subunit: KSS97_06745, KSS97_16765, KSS97_24565; acetolactate synthase I/III small subunit: ilvN (KSS97_24560).
(2) (S)-2-Acetolactate <=> 3-Hydroxy-3-methyl-2-oxobutanoic acid (R05071, EC 1.1.1.86). Catalysed by ketol-acid reductoisomerase: ilvC (KSS97_24555).
(3) 3-Hydroxy-3-methyl-2-oxobutanoic acid <=> (R)-2,3-Dihydroxy-3-methylbutanoate. (R)-2,3-Dihydroxy-3-methylbutanoate + NADP+ <=> 3-Hydroxy-3-methyl-2-oxobutanoic acid + NADPH + H+ (R04440, EC 1.1.1.86). Catalysed by ketol-acid reductoisomerase: ilvC.
Alternative to steps 2-3: (S)-2-Acetolactate => (R)-2,3-Dihydroxy-3-methylbutanoate. (R)-2,3-Dihydroxy-3-methylbutanoate + NADP+ <=> (S)-2-Acetolactate + NADPH + H+ (R04439, EC 1.1.1.86). Catalysed by ketol-acid reductoisomerase: ilvC.
(4) (R)-2,3-Dihydroxy-3-methylbutanoate => 3-Methyl-2-oxobutanoic acid. (R)-2,3-Dihydroxy-3-methylbutanoate <=> 3-Methyl-2-oxobutanoic acid + H2O (R04441, EC 4.2.1.9). Catalysed by dihydroxy-acid dehydratase: ilvD (KSS97_27510).
(5) 3-Methyl-2-oxobutanoic acid => L-Valine. L-Valine + 2-Oxoglutarate <=> 3-Methyl-2-oxobutanoic acid + L-Glutamate (R01214, EC 2.6.1.42). Catalysed by branched-chain amino acid aminotransferase: KSS97_11400.
(6) New starting compound: 2-Oxobutanoate => (S)-2-Aceto-2-hydroxybutanoate. Pyruvate + 2-Oxobutanoate <=> (S)-2-Aceto-2-hydroxybutanoate + CO2 (R08648, EC 2.2.1.6). Catalysed by acetolactate synthase I/II/III large subunit: KSS97_06745, KSS97_16765, KSS97_24565; acetolactate synthase I/III small subunit: ilvN.
(7) (S)-2-Aceto-2-hydroxybutanoate <=> (R)-3-Hydroxy-3-methyl-2-oxopentanoate (R05069, EC 1.1.1.86). Catalysed by ketol-acid reductoisomerase: ilvC.
(8) (R)-3-Hydroxy-3-methyl-2-oxopentanoate <=> (R)-2,3-Dihydroxy-3-methylpentanoate. (R)-2,3-Dihydroxy-3-methylpentanoate + NADP+ <=> (R)-3-Hydroxy-3-methyl-2-oxopentanoate + NADPH + H+ (R05068, EC 1.1.1.86). Catalysed by ketol-acid reductoisomerase: ilvC.
(9) (R)-2,3-Dihydroxy-3-methylpentanoate => (S)-3-Methyl-2-oxopentanoic acid. (R)-2,3-Dihydroxy-3-methylpentanoate <=> (S)-3-Methyl-2-oxopentanoic acid + H2O (R05070, EC 4.2.1.9). Catalysed by dihydroxy-acid dehydratase: ilvD.
(10) (S)-3-Methyl-2-oxopentanoic acid => L-Isoleucine. L-Isoleucine + 2-Oxoglutarate <=> (S)-3-Methyl-2-oxopentanoic acid + L-Glutamate (R02199, EC 2.6.1.42). Catalysed by branched-chain amino acid aminotransferase: KSS97_11400.

## Leucine biosynthesis, 2-oxoisovalerate => 2-oxoisocaproate (module M00432, complete in this genome)
(1) 3-Methyl-2-oxobutanoic acid + Acetyl-CoA => alpha-Isopropylmalate. alpha-Isopropylmalate + CoA <=> Acetyl-CoA + 3-Methyl-2-oxobutanoic acid + H2O (R01213, EC 2.3.3.13). Catalysed by 2-isopropylmalate synthase: leuA (KSS97_23765).
(2) alpha-Isopropylmalate <=> (2R,3S)-3-Isopropylmalate. alpha-Isopropylmalate <=> 2-Isopropylmaleate + H2O (R03968, EC 4.2.1.33). Catalysed by 3-isopropylmalate/(R)-2-methylmalate dehydratase large subunit: leuC (KSS97_16460), leuC (KSS97_19845); 3-isopropylmalate/(R)-2-methylmalate dehydratase small subunit: leuD (KSS97_16465), leuD (KSS97_19840). Then: (2R,3S)-3-Isopropylmalate <=> 2-Isopropylmaleate + H2O (R04001, EC 4.2.1.33). Catalysed by 3-isopropylmalate/(R)-2-methylmalate dehydratase large subunit: leuC; 3-isopropylmalate/(R)-2-methylmalate dehydratase small subunit: leuD.
(3) (2R,3S)-3-Isopropylmalate => 4-Methyl-2-oxopentanoate. (2R,3S)-3-Isopropylmalate + NAD+ <=> (2S)-2-Isopropyl-3-oxosuccinate + NADH + H+ (R04426, EC 1.1.1.85). Catalysed by 3-isopropylmalate dehydrogenase: leuB (KSS97_19830). Then: 4-Methyl-2-oxopentanoate + CO2 <=> (2S)-2-Isopropyl-3-oxosuccinate (R01652). Non-enzymatic.

## Isoleucine biosynthesis, pyruvate => 2-oxobutanoate (module M00535, partly present)
(1) Pyruvate => (R)-2-Methylmalate. Reaction R07399. No gene is listed for this step.
(2) (R)-2-Methylmalate => 2-Methylmaleate. (R)-2-Methylmalate <=> 2-Methylmaleate + H2O (R03896, EC 4.2.1.35). Catalysed by 3-isopropylmalate/(R)-2-methylmalate dehydratase large subunit: leuC; 3-isopropylmalate/(R)-2-methylmalate dehydratase small subunit: leuD.
(3) 2-Methylmaleate => D-erythro-3-Methylmalate. 2-Methylmaleate + H2O <=> D-erythro-3-Methylmalate (R03898, EC 4.2.1.35). Catalysed by 3-isopropylmalate/(R)-2-methylmalate dehydratase large subunit: leuC; 3-isopropylmalate/(R)-2-methylmalate dehydratase small subunit: leuD.
(4) D-erythro-3-Methylmalate => 2-Oxobutanoate. 2-Oxobutanoate + CO2 + NADH + H+ <=> D-erythro-3-Methylmalate + NAD+ (R00994, EC 1.1.1.85). Catalysed by 3-isopropylmalate dehydrogenase: leuB.

## Further reactions
L-Threonine => 2-Oxobutanoate. L-Threonine <=> 2-Oxobutanoate + Ammonia (R00996, EC 4.3.1.19). Catalysed by threonine dehydratase: ilvA (KSS97_02200), eutB (KSS97_05920), ilvA (KSS97_13535), KSS97_16605.
3-Methyl-2-oxobutanoic acid <=> L-Valine. L-Valine + Pyruvate <=> 3-Methyl-2-oxobutanoic acid + L-Alanine (R01215, EC 2.6.1.66). Catalysed by alanine-synthesizing transaminase: KSS97_20355.
3-Methyl-2-oxobutanoic acid => L-Valine. L-Valine + H2O + NAD+ <=> 3-Methyl-2-oxobutanoic acid + Ammonia + NADH + H+ (R01434, EC 1.4.1.9). Catalysed by leucine dehydrogenase: KSS97_05750.
(S)-3-Methyl-2-oxopentanoic acid => L-Isoleucine. L-Isoleucine + NAD+ + H2O <=> (S)-3-Methyl-2-oxopentanoic acid + Ammonia + NADH + H+ (R02196, EC 1.4.1.9). Catalysed by leucine dehydrogenase: KSS97_05750.
L-Leucine <=> 4-Methyl-2-oxopentanoate. L-Leucine + H2O + NAD+ <=> 4-Methyl-2-oxopentanoate + Ammonia + NADH + H+ (R01088, EC 1.4.1.9). Catalysed by leucine dehydrogenase: KSS97_05750.
L-Leucine <=> 4-Methyl-2-oxopentanoate. L-Leucine + 2-Oxoglutarate <=> 4-Methyl-2-oxopentanoate + L-Glutamate (R01090, EC 2.6.1.42). Catalysed by branched-chain amino acid aminotransferase: KSS97_11400.

## Compounds on the reference map, across all species
Pyruvate; Acetyl-CoA; 2-Oxobutanoate; L-Leucine; 3-Methyl-2-oxobutanoic acid; L-Valine; L-Threonine; 4-Methyl-2-oxopentanoate; L-Isoleucine; (S)-3-Methyl-2-oxopentanoic acid; 2-Methylmaleate; alpha-Isopropylmalate; (R)-2-Methylmalate; 2-Isopropylmaleate; 3-Hydroxy-3-methyl-2-oxobutanoic acid; (2S)-2-Isopropyl-3-oxosuccinate; (R)-2,3-Dihydroxy-3-methylbutanoate; (2R,3S)-3-Isopropylmalate; (S)-2-Aceto-2-hydroxybutanoate; (R)-2,3-Dihydroxy-3-methylpentanoate; (S)-2-Acetolactate; D-erythro-3-Methylmalate; (R)-3-Hydroxy-3-methyl-2-oxopentanoate

## Modules complete in this genome
Valine/isoleucine biosynthesis, pyruvate => valine / 2-oxobutanoate => isoleucine (M00019)
Isoleucine biosynthesis, threonine => 2-oxobutanoate => isoleucine (M00570)
Leucine biosynthesis, 2-oxoisovalerate => 2-oxoisocaproate (M00432)

## Related pathways
Glycine, serine and threonine metabolism; Valine, leucine and isoleucine degradation; Pyruvate metabolism
